Organism: Mimulus guttatus
Source: PlantRegMap
Method: promoter motif matches that lie in conserved elements or pass the FunTFBS conservation filter

Targets with a functional binding site (FunTFBS) (38):
Migut.A00042, Migut.A00061, Migut.A00961, Migut.A00971, Migut.B00042, Migut.B00099, Migut.B00421, Migut.B00945, Migut.B01086, Migut.C00398, Migut.C00755, Migut.C01404, Migut.D00089, Migut.D00527, Migut.D00699, Migut.D00701, Migut.D01269, Migut.E00875, Migut.E01239, Migut.F00190, Migut.F01146, Migut.F02025, Migut.G00420, Migut.H01287, Migut.H02161,
Migut.I00254, Migut.I00690, Migut.J00587, Migut.J01661, Migut.L00414, Migut.M01120, Migut.M01944, Migut.N00688, Migut.N01139, Migut.N02222, Migut.N02983, Migut.N03027, Migut.O00328

Targets with a motif in a conserved element (144):
Migut.A00807, Migut.A00831, Migut.A01196, Migut.A01208, Migut.B00159, Migut.B00414, Migut.B00539, Migut.B01176, Migut.B01597, Migut.B01742, Migut.B01756, Migut.B01765, Migut.B01875, Migut.C00264, Migut.C00481, Migut.C00793, Migut.C01240, Migut.C01368, Migut.D00020, Migut.D00403, Migut.D00466, Migut.D01251, Migut.D01272, Migut.D01300, Migut.D01330,
Migut.D01336, Migut.D01347, Migut.D01366, Migut.D01373, Migut.D01377, Migut.D01599, Migut.D01841, Migut.D01974, Migut.D02174, Migut.D02247, Migut.D02515, Migut.D02581, Migut.E00092, Migut.E00580, Migut.E01057, Migut.E01124, Migut.E01157, Migut.E01279, Migut.E01631, Migut.E01698, Migut.F00040, Migut.F00397, Migut.F00665, Migut.F00688, Migut.F01200,
Migut.F01276, Migut.F01426, Migut.F01470, Migut.F01472, Migut.F01494, Migut.F01614, Migut.F01635, Migut.F01645, Migut.F02023, Migut.G00334, Migut.G00442, Migut.G00572, Migut.G00669, Migut.G00694, Migut.G00733, Migut.G00960, Migut.H00075, Migut.H00157, Migut.H00158, Migut.H00278, Migut.H00279, Migut.H00445, Migut.H00518, Migut.H00638, Migut.H00715,
Migut.H00784, Migut.H01072, Migut.H01078, Migut.H01435, Migut.H01697, Migut.H01698, Migut.H01738, Migut.H01871, Migut.H02000, Migut.H02151, Migut.I00017, Migut.I00178, Migut.I00715, Migut.I00795, Migut.J00012, Migut.J00188, Migut.J00250, Migut.J00251, Migut.J00620, Migut.J00774, Migut.J01490, Migut.J01629, Migut.J01644, Migut.K00046, Migut.K00086,
Migut.K00837, Migut.K01209, Migut.K01342, Migut.K01344, Migut.L00272, Migut.L00853, Migut.L01045, Migut.L01050, Migut.L01110, Migut.L01264, Migut.L01420, Migut.L01532, Migut.L01999, Migut.M00063, Migut.M00108, Migut.M00149, Migut.M00222, Migut.M00267, Migut.M00772, Migut.M01519, Migut.M01859, Migut.M01952, Migut.N00092, Migut.N00450, Migut.N00527,
Migut.N00819, Migut.N01279, Migut.N01695, Migut.N01870, Migut.N01878, Migut.N02402, Migut.N02626, Migut.N02764, Migut.N02884, Migut.N02921, Migut.N02924, Migut.N02969, Migut.N03130, Migut.N03367, Migut.O00019, Migut.O00266, Migut.O00411, Migut.O00478, Migut.O00565

Regulon: Migut.A00326 targets
